Organism: Flavobacterium defluvii. Proteins placed by automatic annotation (unreviewed entries).

Sub-pathway: FMN from riboflavin (ATP route)
Step 1 of 1: riboflavin kinase (EC 2.7.1.26); FAD synthase (EC 2.7.7.2). Genes: SAMN05443663_103302 (A0A1M5L8M0)
  riboflavin + ATP = FMN + ADP + H(+) [RHEA:14357]
  FMN + ATP + H(+) = FAD + diphosphate [RHEA:17237]

Pathway: FMN biosynthesis (cofactor biosynthesis) in Flavobacterium defluvii.
